Organism: Rhizobium skierniewicense. Proteins placed by automatic annotation (unreviewed entries).

Sub-pathway: (R)-lactate from methylglyoxal
Step 2 of 2: hydroxyacylglutathione hydrolase (EC 3.1.2.6). Genes: gloB (GGQ73_004140, A0A7W6CJB4)
  an S-(2-hydroxyacyl)glutathione + H2O = a 2-hydroxy carboxylate + glutathione + H(+) [RHEA:21864]

Pathway: methylglyoxal degradation (secondary metabolite metabolism) in Rhizobium skierniewicense.
